Regulon: Araip.2LX3X targets
Species: Arachis ipaensis
Database: PlantRegMap
Method: promoter scan with the factor's binding motif, no further support

Genes with the motif in their promoter (634):
Araip.N3MV4, Araip.S2UIX, Araip.S34R7, Araip.GQX1K, Araip.WA0H8, Araip.2FG6G, Araip.TRT2Z, Araip.KHL6Q, Araip.YBQ1X, Araip.S8MSL, Araip.ZNZ27, Araip.5FH2R, Araip.K56RN, Araip.J0ANP, Araip.BJK02, Araip.35A20, Araip.71CS3, Araip.IR09T, Araip.A1KWI, Araip.BFL4V, Araip.D0W2Y, Araip.TTK72, Araip.EW6WZ, Araip.SP8PR, Araip.G92JZ,
Araip.U8TZA, Araip.6Q7EM, Araip.6QU3F, Araip.I12ZR, Araip.G3EM2, Araip.QB1DK, Araip.T11BB, Araip.R1GNQ, Araip.95PVD, Araip.QA54P, Araip.K8PJZ, Araip.E9VBH, Araip.SXZ2P, Araip.N90RH, Araip.SS53P, Araip.B9RM0, Araip.CLW13, Araip.74257, Araip.I87AY, Araip.Q1SAR, Araip.QR9S0, Araip.H6M1H, Araip.80ISG, Araip.AY0E9, Araip.EVS5T,
Araip.KVQ8U, Araip.AU0LR, Araip.S0EN6, Araip.IEQ0L, Araip.DTV70, Araip.IHM6Q, Araip.JP9IG, Araip.VP0WU, Araip.28VL4, Araip.SN28B, Araip.K5AYX, Araip.I0RG1, Araip.RU9MC, Araip.1Y3CQ, Araip.ZS7LJ, Araip.YA0CB, Araip.SHF9D, Araip.J078C, Araip.YX41Q, Araip.4UW9L, Araip.JB0C4, Araip.YM46W, Araip.CU4DG, Araip.6L5YH, Araip.CP2BE,
Araip.AD6ID, Araip.92SR5, Araip.42F8E, Araip.ZQB52, Araip.U9F5Y, Araip.GVP4D, Araip.CP2IV, Araip.9U1BD, Araip.05BPC, Araip.6IR4X, Araip.KI3IL, Araip.2AM5I, Araip.0JW5Q, Araip.HKY3P, Araip.27007, Araip.21TTJ, Araip.98IUK, Araip.MJE46, Araip.B5565, Araip.DXV2X, Araip.FL8RE, Araip.4YG6Z, Araip.X96VU, Araip.8HP2H, Araip.0W0BL,
Araip.KPK98, Araip.WNZ5A, Araip.RKZ9H, Araip.P5CS5, Araip.DH1E6, Araip.7HW0W, Araip.99Z5P, Araip.F8EPN, Araip.2PV38, Araip.Y69WY, Araip.KU50L, Araip.I2AAU, Araip.585WZ, Araip.AT3CE, Araip.56JEG, Araip.QCU45, Araip.4R61W, Araip.A9GQY, Araip.5IM42, Araip.MU5XW, Araip.V1U21, Araip.028PN, Araip.S2TFD, Araip.C61HQ, Araip.B9S1X,
Araip.PS258, Araip.K3EAN, Araip.X7R50, Araip.M94TQ, Araip.ZJ59B, Araip.J5AML, Araip.T4LYM, Araip.4R5K7, Araip.C5145, Araip.09QPW, Araip.342UY, Araip.N7CIC, Araip.QKJ0T, Araip.DY0FE, Araip.XAU4Q, Araip.G4DKZ, Araip.8AS8B, Araip.FUN7F, Araip.VWS8G, Araip.L0CEY, Araip.QE4BD, Araip.M76HW, Araip.DBF4A, Araip.7Y2VU, Araip.E79TS,
Araip.H3LYB, Araip.57C5G, Araip.0B03Z, Araip.M6WUW, Araip.RI8J7, Araip.MX4H9, Araip.HY0D1, Araip.84L6B, Araip.IN3N0, Araip.E4UKA, Araip.09ASW, Araip.PCQ6A, Araip.E0MGA, Araip.0JB6H, Araip.294KR, Araip.XM92S, Araip.PQX5V, Araip.NFG02, Araip.L0XYV, Araip.B24BJ, Araip.WI0CI, Araip.FD86Q, Araip.6FW03, Araip.Y4ZCC, Araip.K94XG,
Araip.PZ7ZB, Araip.VZC42, Araip.NF7DG, Araip.ID7PI, Araip.QP301, Araip.HSJ5E, Araip.I5XHJ, Araip.6PB7B, Araip.N2TWA, Araip.97CRS, Araip.U01VN, Araip.PEJ3S, Araip.8A7B4, Araip.5ED43, Araip.V71CC, Araip.IPX7A, Araip.F4M98, Araip.1TK5T, Araip.P8M4I, Araip.HCY2R, Araip.EG81N, Araip.5PQ0T, Araip.X7U4U, Araip.Y9M3Z, Araip.P7XGH,
Araip.BL29K, Araip.X8XB2, Araip.2U4MN, Araip.YI4UQ, Araip.BLG54, Araip.G27IP, Araip.HXN3H, Araip.3269G, Araip.88K8I, Araip.TJ4SI, Araip.U8FVY, Araip.D926H, Araip.000WR, Araip.Y346W, Araip.TXW4U, Araip.40N3F, Araip.TB50A, Araip.K3YGW, Araip.L9I8Z, Araip.ZQ3Q0, Araip.QH7DM, Araip.4K7Z6, Araip.9F3EW, Araip.53PAF, Araip.D0M9M,
Araip.R5EBU, Araip.BP48S, Araip.SV4TB, Araip.U28CK, Araip.AZX8X, Araip.N6QWM, Araip.51MSV, Araip.N4DKX, Araip.Q4B2P, Araip.L4WNC, Araip.1A8AW, Araip.2V20F, Araip.E8ET3, Araip.Z8I6B, Araip.3VQ60, Araip.9RV2Z, Araip.45E81, Araip.S87F1, Araip.P5Z86, Araip.1945H, Araip.991XA, Araip.7RE85, Araip.R5S93, Araip.8JC8L, Araip.J5Q9F,
Araip.FL2GC, Araip.N419E, Araip.1X2V2, Araip.BA0TH, Araip.ENC79, Araip.L7IFT, Araip.2E6W6, Araip.7A2RC, Araip.430KJ, Araip.FY58Y, Araip.ZS9AU, Araip.3GE90, Araip.RW6GJ, Araip.13JEH, Araip.85GZD, Araip.NM140, Araip.7Z0C2, Araip.71GIV, Araip.97LFH, Araip.3W43M, Araip.FZ46B, Araip.WGY3Q, Araip.MP2QY, Araip.5HA3E, Araip.WY33Y,
Araip.417FY, Araip.CT0LW, Araip.XH3R5, Araip.X3G2J, Araip.2U2N9, Araip.RWC6Y, Araip.TSX3Z, Araip.HPX5B, Araip.W6BSG, Araip.G6LPB, Araip.V8RUS, Araip.X6M7Y, Araip.5YX35, Araip.XWZ46, Araip.P53WL, Araip.5ZY74, Araip.US39G, Araip.J0E3T, Araip.52YBX, Araip.I6ZEN, Araip.LP063, Araip.PF19Z, Araip.EE6SM, Araip.GJZ9T, Araip.UTR0G,
Araip.5YN1M, Araip.CF7A6, Araip.S1T39, Araip.6TB90, Araip.MC3E6, Araip.S70M7, Araip.487D3, Araip.H00Y0, Araip.40IAZ, Araip.G022K, Araip.P9WCH, Araip.X5SL4, Araip.STA12, Araip.KVV1P, Araip.4H0IN, Araip.ME1VE, Araip.09UES, Araip.73M7U, Araip.J5Q22, Araip.L8675, Araip.QH6EA, Araip.K3BGV, Araip.XH0KD, Araip.97XAF, Araip.ZSW6F,
Araip.GM42W, Araip.GS20D, Araip.C3KYB, Araip.6BN0U, Araip.N8071, Araip.XG2PM, Araip.VA3R7, Araip.HIG3P, Araip.CDM9V, Araip.2Q11V, Araip.EHF60, Araip.7KB28, Araip.K7TP1, Araip.5450Y, Araip.H0K9H, Araip.M800H, Araip.IR5F0, Araip.01B8K, Araip.3W21Y, Araip.EJ673, Araip.TB7YD, Araip.BCA9V, Araip.D6I05, Araip.B847U, Araip.W2R6A,
Araip.P8N0C, Araip.XTW4A, Araip.7DU4C, Araip.0P53G, Araip.CYQ45, Araip.66MK2, Araip.TL5BE, Araip.N19AG, Araip.L1T3E, Araip.NA1KX, Araip.2WM6Z, Araip.XCT7U, Araip.G9TAD, Araip.79P5T, Araip.FUI9M, Araip.78VNQ, Araip.ILN97, Araip.F2QIR, Araip.S5HFC, Araip.VQB27, Araip.7WE2H, Araip.VA90H, Araip.GN9YP, Araip.B0X6L, Araip.2YP2G,
Araip.VF7I3, Araip.5QF5B, Araip.DI2X4, Araip.I2QPU, Araip.LYL70, Araip.YC6V5, Araip.99KY6, Araip.3V2GW, Araip.AER6S, Araip.B7FR3, Araip.HVS58, Araip.V9KXJ, Araip.KH29R, Araip.J993Y, Araip.MQ6LT, Araip.BJD5M, Araip.AA42A, Araip.QMC6Z, Araip.B1EEL, Araip.QFH27, Araip.90V1Z, Araip.VN0JI, Araip.31SSR, Araip.7YJ6V, Araip.A1AP8,
Araip.HV6YT, Araip.R569J, Araip.IHN3B, Araip.WCG4F, Araip.51M35, Araip.NPQ3A, Araip.4XU7T, Araip.96VPP, Araip.46KIA, Araip.2R38I, Araip.RRN58, Araip.4XG6H, Araip.704CD, Araip.W8C6S, Araip.B37W0, Araip.8IG59, Araip.E2W3H, Araip.A1GKY, Araip.Z7SA4, Araip.SS7A8, Araip.QIP2H, Araip.27WHF, Araip.I6EEY, Araip.DK4JW, Araip.I2Y83,
Araip.Y58G9, Araip.QDN6F, Araip.08ZWX, Araip.LB4BS, Araip.FQ1N0, Araip.W3VCN, Araip.ZR7PK, Araip.BN4Y0, Araip.M3VE3, Araip.294I0, Araip.G3R6I, Araip.JKN5G, Araip.L30XI, Araip.VA9E3, Araip.L59UX, Araip.IW6NU, Araip.H1RCV, Araip.D3UWQ, Araip.PK9N2, Araip.GH7S8, Araip.N4ZGK, Araip.J9D8Q, Araip.D5BTT, Araip.E4HN1, Araip.Z9ZVV,
Araip.5F1QQ, Araip.QN614, Araip.85PH9, Araip.X2LP4, Araip.4F1IC, Araip.Z642F, Araip.7N05K, Araip.I71NT, Araip.YBY9J, Araip.ML89K, Araip.ASH11, Araip.9G54X, Araip.D1704, Araip.37KVD, Araip.X3PJD, Araip.JQJ59, Araip.73UW5, Araip.HL2VX, Araip.2955M, Araip.5T1QZ, Araip.50XHI, Araip.6329V, Araip.SID2L, Araip.3Z393, Araip.I066E,
Araip.B3QST, Araip.5YM5M, Araip.ZZ7D4, Araip.673NH, Araip.817H3, Araip.EIT20, Araip.GY8MM, Araip.9D8G8, Araip.G17U9, Araip.DZ5A7, Araip.35416, Araip.CG626, Araip.B6BVQ, Araip.Y7Q40, Araip.VX1WS, Araip.72N6Y, Araip.YE7U5, Araip.6X7DN, Araip.NT3MQ, Araip.2B8AE, Araip.AA62Z, Araip.VQ2MK, Araip.1Z1GA, Araip.I473K, Araip.G72MA,
Araip.3H60I, Araip.CC4RZ, Araip.MZ6FM, Araip.P1M0F, Araip.B7QQB, Araip.LX88W, Araip.Z28W1, Araip.A629F, Araip.AS6HF, Araip.SN6C5, Araip.D5FHV, Araip.WY1SH, Araip.MGE8C, Araip.06FC6, Araip.622ZX, Araip.8X9EN, Araip.QE1HM, Araip.A065V, Araip.UUZ6A, Araip.KWC9T, Araip.BL2Y6, Araip.JI7AG, Araip.7Z8D2, Araip.32G4J, Araip.1F20G,
Araip.9NZ8C, Araip.50XUH, Araip.L0SID, Araip.5HF3X, Araip.M1ETM, Araip.3XA8B, Araip.9G4LV, Araip.3MW2J, Araip.16ZD0, Araip.77NJ9, Araip.EH6F9, Araip.0B08D, Araip.4P4HG, Araip.119W8, Araip.39LYE, Araip.U55RN, Araip.CF3L2, Araip.98GGN, Araip.L5YIB, Araip.ED9LT, Araip.KU8TR, Araip.5M5FV, Araip.2J7JQ, Araip.4N35P, Araip.YLP7A,
Araip.FSP6P, Araip.47IVI, Araip.G7G7X, Araip.208KG, Araip.3M2P9, Araip.4S4HU, Araip.RKE9C, Araip.678U4, Araip.94FAY, Araip.J5WWV, Araip.494RG, Araip.3P183, Araip.8B7Q1, Araip.N4SC6, Araip.U9L4N, Araip.L8S08, Araip.QRM5F, Araip.Y2C9L, Araip.Q1T74, Araip.98IV4, Araip.FB0AM, Araip.NG6WE, Araip.QV27Z, Araip.LA8PT, Araip.BZ40J,
Araip.4K0TJ, Araip.L6WV9, Araip.4T4UH, Araip.7HP1R, Araip.II3G2, Araip.IFR9U, Araip.AFJ5V, Araip.M38YS, Araip.DNL7I, Araip.SYG2D, Araip.0299L, Araip.S7AV6, Araip.RFP97, Araip.43R1J, Araip.XH5YD, Araip.0D6IJ, Araip.3BD5Q, Araip.6C7DA, Araip.58T4J, Araip.TH9MV, Araip.N3QJQ, Araip.57CQW, Araip.MMI3Z, Araip.L799T, Araip.FJ5WG,
Araip.P2G41, Araip.FL29K, Araip.T5YYS, Araip.NCY17, Araip.TX0IY, Araip.JUX9V, Araip.GY43F, Araip.4X46T, Araip.TG91L, Araip.Z3KJR, Araip.YFN5K, Araip.R7SWT, Araip.ZD9NB, Araip.UQ44M, Araip.MJ3PE, Araip.467WI, Araip.VZ3WQ, Araip.EZ6CJ, Araip.U6BJT, Araip.D8MQT, Araip.U5I4Z, Araip.E06CP, Araip.E9NVA, Araip.GWC3K, Araip.NLH93,
Araip.MCW46, Araip.2AW7M, Araip.G0CJD, Araip.TZ0PA, Araip.EJ22R, Araip.VD9Z2, Araip.HCG81, Araip.4WJ3L, Araip.6V5JG
